Molybdopterin biosynthesis in [Clostridium] asparagiforme DSM 15981

Class: Cofactor biosynthesis. Proteins placed by automatic annotation (unreviewed entries).

Member: molybdopterin molybdotransferase (EC 2.10.1.1). Genes: CLOSTASPAR_03148 (C0D1L0), CLOSTASPAR_03401 (C0D2B2)
  adenylyl-molybdopterin + molybdate = Mo-molybdopterin + AMP + H(+) [RHEA:35047]
Member: GTP 3',8-cyclase (EC 4.1.99.22). Genes: moaA (CLOSTASPAR_03403, C0D2B4)
  GTP + AH2 + S-adenosyl-L-methionine = (8S)-3',8-cyclo-7,8-dihydroguanosine 5'-triphosphate + 5'-deoxyadenosine + L-methionine + A + H(+) [RHEA:49576]
Member: cyclic pyranopterin monophosphate synthase (EC 4.6.1.17). Genes: moaC (CLOSTASPAR_03402, C0D2B3)
  (8S)-3',8-cyclo-7,8-dihydroguanosine 5'-triphosphate = cyclic pyranopterin phosphate + diphosphate [RHEA:49580]
